Organism: Marchantia polymorpha
Source: MapMan bin assignment (MapMan store resource 538)

Genes assigned to this bin (1):
- mapoly0023s0156

MapMan bin: Coenzyme metabolism > iron-sulfur cluster assembly machinery > cytosolic CIA system > assembly phase > redox-dependent regulator (BolA2)
Identifier: 7.11.3.1.4
Parent bin: Coenzyme metabolism > iron-sulfur cluster assembly machinery > cytosolic CIA system > assembly phase
